# Photosynthesis > photophosphorylation > chlororespiration > NADH dehydrogenase-like (NDH) complex > assembly and maintenance > Cpn60 chaperonin heterodimer > subunit alpha

Organism: Beta vulgaris subsp. vulgaris
Source: MapMan bin assignment (MapMan store resource 534)

Genes assigned to this bin (2):
- bv6_156500_ymir
- bv9_205310_zyqz

Identifier: 1.1.8.1.6.2.1
Parent bin: Photosynthesis > photophosphorylation > chlororespiration > NADH dehydrogenase-like (NDH) complex > assembly and maintenance > Cpn60 chaperonin heterodimer
